# Mavs
Organism: Mus musculus (translated from human by orthology)
Identifier: Q8VCF0
Protein name: Mitochondrial antiviral-signaling protein

Regulation collected from pathway and interaction resources:
- Rigi (Antiviral innate immune response receptor RIG-I) activates (majority of sources) or inhibits Mavs [BioGRID, DIP, HINT, HPRD, InnateDB, IntAct, KEGG, KEGG-MEDICUS, Macrophage, SIGNOR, SPIKE, Wang; PMID 16177806, 20554965, 29263274, 33976430, 34544279, 37870297, 16585524, 17190814, 17709747, 18200010, 19164550, 20080758, 21844353, 26494172, 16127453, 16153868, 17020950, 18207245, 18948594, 18977754, 19036819, 19193793, 19881509, 20007272, 20406818, 21102435, 21419663, 21903422, 22301138, 22844514, 24478431, 25018021, 33372174, 35075101, 21200404, 23499489, 23843640, 16125763, 16301520, 16713980, 16785313, 19052324, 17145710]
- Ifih1 (Interferon-induced helicase C domain-containing protein 1) activates (majority of sources) or inhibits Mavs [DeathDomain, HINT, InnateDB, IntAct, KEGG, KEGG-MEDICUS, Macrophage, SIGNOR, SPIKE, Wang; PMID 16127453, 17600090, 19416887, 21903422, 22301138, 33372174, 34644557, 23499489, 16125763, 16713980, 16785313, 17020950, 19052324, 16410796]
- Tbk1 (Serine/threonine-protein kinase TBK1) acts on Mavs [BioGRID, HINT, HPRD, InnateDB, IntAct, Macrophage, PhosphoPoint, PhosphoSite; PMID 21813773, 16153868, 21903422, 24643253, 25636800, 33110251, 33372174, 15210742, 15210743, 16127453, 16306936]
- Ikbkb acts on Mavs [HINT, InnateDB, Macrophage, PhosphoSite, SPIKE; PMID 16177806, 18207245, 21782231, 25636800, 21903422, 16153868, 17468758, 31461653, 17145710]
- Abl1 (Tyrosine-protein kinase ABL1) activates Mavs [InnateDB, Lit-BM-17, PhosphoSite, REACH, SIGNOR, SPIKE; PMID 19914245, 22844514, 28141795, 34566944]
- Rnf5 (E3 ubiquitin-protein ligase RNF5) inhibits Mavs [HINT, InnateDB, SIGNOR; PMID 19285439, 20483786, 33577621]
- Itch (E3 ubiquitin-protein ligase Itchy) inhibits Mavs [BioGRID, InnateDB, SIGNOR, SPIKE; PMID 27736772, 19881509]
- Pcbp2 (Poly(rC)-binding protein 2) inhibits Mavs [BioGRID, HINT, InnateDB, SIGNOR; PMID 25135833, 19881509]
- Dhx58 (ATP-dependent RNA helicase DHX58) inhibits Mavs [InnateDB, Macrophage; PMID 17020950]
- Ecsit activates Mavs [SIGNOR; PMID 22588174]
- Faf1 (FAS-associated factor 1) inhibits Mavs [SIGNOR; PMID 30472208]
- Map3k7 (Mitogen-activated protein kinase kinase kinase 7) acts on Mavs [HPRD, InnateDB, PhosphoPoint; PMID 16153868]
- Nlrx1 (NLR family member X1) inhibits Mavs [InnateDB, KEGG, SIGNOR, Wang; PMID 18200010]
- Prkaca (cAMP-dependent protein kinase catalytic subunit alpha) inhibits Mavs [SIGNOR; PMID 28934360]
- Rnf125 (E3 ubiquitin-protein ligase RNF125) acts on Mavs [InnateDB, Macrophage; PMID 17460044]
- Trim25 (E3 ubiquitin/ISG15 ligase TRIM25) inhibits Mavs [SIGNOR; PMID 22626058]
- Signalling regulators without a cited paper, each inhibits Mavs: Nlrp14 [KEGG]
- Signalling regulators without a cited paper, each activates Mavs: Nod2, Znfx1 [KEGG]
- Irf3 (Interferon regulatory factor 3) induces transcription of Mavs [TRRUST, DoRothEA confidence D; PMID 18207245]
- Phosphorylation at Tyr9 by Abl1 [PhosphoSite, REACH; PMID 34566944]
- Polyubiquitination at Lys10 by Trim25 [SIGNOR; PMID 22626058]
- Phosphorylation at Tyr30 by Abl1 [PhosphoSite, REACH; PMID 34566944]
- Ubiquitination at Lys362 by Rnf5 [SIGNOR; PMID 20483786]
- Ubiquitination at Lys371 by Itch [SIGNOR; PMID 19881509]
- Binding partners, no direction known: Atg12 [DIP, InnateDB, Wang; PMID 17709747]; Atg5 [DIP, InnateDB, IntAct, Wang; PMID 17709747]; Chuk [HINT, InnateDB, Macrophage, SPIKE; PMID 16177806, 18550535, 16153868, 17468758, 17145710]; Cyld [HINT, InnateDB, SPIKE; PMID 18467330, 18636086]; Fadd [HINT, InnateDB; PMID 16127453, 18207245]; Mavs [BioGRID, HINT, InnateDB; PMID 28934360, 19036819, 19193783, 25018021, 26221961, 26385923, 26733681, 33110251, 34644557, 34880843, 24379373]; Mfn1 [HINT, InnateDB, KEGG; PMID 20019757, 20661427]; Mfn2 [BioGRID, HINT, InnateDB; PMID 20661427, 19690333]; Plk1 [HINT, InnateDB; PMID 19546225, 30267576, 33961781]; Tank [InnateDB, Macrophage; PMID 17327220]; Ticam1 [HPRD, InnateDB; PMID 16153868]; Tradd [InnateDB, KEGG, Wang; PMID 18439848]; Traf2 [HINT, HuRI, InnateDB, IntAct, KEGG, Wang; PMID 16153868, 18207245, 19546225, 21903422, 30561431, 23951545, 32296183]; Traf5 [InnateDB, Lit-BM-17; PMID 20161788, 26221961]; Traf6 [BioGRID, ELM, HINT, HPRD, InnateDB, IntAct, KEGG, Lit-BM-17, Wang; PMID 38572974, 16153868, 26385923, 18207245, 19479062, 19546225, 20080758, 21903422, 22844514, 22908223, 23545497, 26221961]